Carbohydrate-active enzymes of one genome, by CAZy family (locus or protein name [GenBank protein]).
Glycoside Hydrolases (GH) in 33 proteins; GlycosylTransferases (GT) in 61 proteins; Carbohydrate Esterases (CE) in 4 proteins; Auxiliary Activitys (AA) in 3 proteins; Carbohydrate-Binding Modules (CBM) in 11 proteins

GH2
  ACT79_17075 [ALB12507.1]
GH3
  ACT79_26830 [ALB14046.1]
  ACT79_21500 [ALB13224.1]
  ACT79_03405 [ALB10101.1]
GH8
  ACT79_02980 [ALB10035.1]
GH13
  ACT79_21080 [ALB14901.1]
  ACT79_21105 [ALB13160.1]
GH15
  ACT79_19490 [ALB12900.1]
GH15+CBM20
  ACT79_08205 [ALB10863.1]
GH18+CBM5+CBM5
  ACT79_22905 [ALB13439.1]
GH23
  ACT79_15340 [ALB12219.1]
  ACT79_27885 [ALB14226.1]
  ACT79_02680 [ALB09988.1]
GH23+CBM50+CBM50
  ACT79_20805 [ALB14898.1]
GH24
  ACT79_20470 [ALB13058.1]
GH32
  ACT79_10425 [ALB11219.1]
GH36
  ACT79_05740 [ALB10469.1]
GH37
  ACT79_11130 [ALB11325.1]
GH39
  ACT79_21820 [ALB13278.1]
  ACT79_05265 [ALB10391.1]
GH68
  ACT79_10430 [ALB11791.1]
GH73
  ACT79_15430 (FlgJ) [ALB12233.1]
GH79
  ACT79_21145 [ALB13168.1]
GH87
  ACT79_20035 [ALB12992.1]
GH92
  ACT79_08290 [ALB10877.1]
GH102
  ACT79_30095 [ALB14610.1]
GH103
  ACT79_27300 [ALB14126.1]
GHnc
  ACT79_14155 [ALB12021.1]
  ACT79_13280 [ALB11873.1]
GHnc+GH13
  ACT79_21110 [ALB13161.1]
GT1
  ACT79_10390 (fragment) [ALB11790.1]
GT2
  ACT79_06285 [ALB10557.1]
  ACT79_25670 [ALB13871.1]
  ACT79_09770 [ALB11110.1]
  ACT79_28125 [ALB14268.1]
  ACT79_28130 [ALB15023.1]
  ACT79_06765 [ALB10623.1]
  ACT79_04390 [ALB11694.1]
  ACT79_10400 [ALB11216.1]
  ACT79_19580 [ALB12913.1]
  ACT79_11475 [ALB11814.1]
  ACT79_28115 [ALB14267.1]
  ACT79_24385 [ALB13671.1]
  ACT79_06370 [ALB10569.1]
  ACT79_05490 [ALB10434.1]
  ACT79_28080 [ALB14261.1]
  ACT79_06740 [ALB10618.1]
  ACT79_09790 [ALB11113.1]
GT2+GT2
  ACT79_28120 [ALB15022.1]
GT4
  ACT79_17120 [ALB12515.1]
  ACT79_24545 [ALB13696.1]
  ACT79_28085 [ALB15021.1]
  ACT79_28815 [ALB14391.1]
  ACT79_17055 [ALB12504.1]
  ACT79_04370 [ALB10255.1]
  ACT79_28630 [ALB14360.1]
  ACT79_13470 [ALB11903.1]
  ACT79_04375 [ALB10256.1]
  ACT79_28790 [ALB14386.1]
  ACT79_26725 [ALB14032.1]
  ACT79_19555 [ALB12908.1]
  ACT79_19570 [ALB12911.1]
  ACT79_06755 [ALB10621.1]
  ACT79_17040 [ALB12502.1]
  ACT79_06720 [ALB10614.1]
GT9
  ACT79_19560 [ALB12909.1]
  ACT79_06760 [ALB10622.1]
  ACT79_27680 [ALB14190.1]
  ACT79_28065 [ALB14260.1]
  ACT79_17895 [ALB12637.1]
  ACT79_09775 [ALB11111.1]
  ACT79_19575 [ALB12912.1]
GT19
  ACT79_25240 [ALB13807.1]
GT20
  ACT79_19170 [ALB12842.1]
  ACT79_26735 [ALB14034.1]
GT21
  ACT79_26675 [ALB14026.1]
  ACT79_15505 [ALB14823.1]
GT28
  ACT79_29960 [ALB14592.1]
GT30
  ACT79_28055 [ALB14258.1]
GT41
  ACT79_13530 [ALB11913.1]
GT51
  ACT79_29695 [ALB14542.1]
  ACT79_24985 [ALB14968.1]
  ACT79_30845 [ALB14737.1]
GT60
  ACT79_08010 [ALB10831.1]
GT104
  ACT79_26815 [ALB14043.1]
GT107+GT107
  ACT79_28820 (fragment) [ALB14392.1]
GT112
  ACT79_02495 [ALB09959.1]
GT119
  ACT79_14905 [ALB12142.1]
GT121
  ACT79_19565 [ALB12910.1]
GTnc
  ACT79_04385 [ALB10258.1]
  ACT79_28635 [ALB14361.1]
CE4
  ACT79_25065 [ALB13776.1]
CE9
  ACT79_16585 [ALB12425.1]
CE11
  ACT79_28715 [ALB14375.1]
  ACT79_29925 [ALB14585.1]
AA10
  ACT79_13640 [ALB11933.1]
  ACT79_10155 [ALB11173.1]
CBM13+CBM13+AA5
  ACT79_03355 [ALB10091.1]
CBM48+GH13
  ACT79_21100 [ALB13159.1]
  ACT79_21095 [ALB13158.1]
CBM50
  ACT79_12685 [ALB11580.1]
  ACT79_24220 [ALB13645.1]
  ACT79_24505 [ALB13688.1]
  ACT79_21005 [ALB13144.1]
  ACT79_03940 [ALB10180.1]

The entry described above is Burkholderia pseudomallei 350105.